Pathway: Taurine and hypotaurine metabolism - Neisseria sp. KEM232
KEGG pathway nek00430
Organism: Neisseria sp. KEM232 (Prokaryotes > Bacteria > Betaproteobacteria > Neisseria)
The steps and any description are KEGG's general ones. This genome's genes are matched to them by orthology.
Class: Metabolism > Metabolism of other amino acids

Phosphate acetyltransferase-acetate kinase pathway, acetyl-CoA => acetate (module M00579, complete in this genome)
1) Acetyl-CoA <=> Acetyl phosphate. Acetyl-CoA + Orthophosphate <=> CoA + Acetyl phosphate (R00230, EC 2.3.1.8). Catalysed by phosphate acetyltransferase: CGZ77_03750.
2) Acetyl phosphate <=> Acetate. ATP + Acetate <=> ADP + Acetyl phosphate (R00315, EC 2.7.2.1). Catalysed by acetate kinase: CGZ77_01625.

Further reactions
- L-Glutamate => 2-Oxoglutarate. L-Glutamate + NAD+ + H2O <=> 2-Oxoglutarate + Ammonia + NADH + H+ (R00243, EC 1.4.1.2). Catalysed by glutamate dehydrogenase: CGZ77_00595.

Modules complete in this genome
- Phosphate acetyltransferase-acetate kinase pathway, acetyl-CoA => acetate (M00579)
